D-ribose degradation in Papio anubis

Class: Carbohydrate metabolism. Proteins placed by automatic annotation (unreviewed entries).

Sub-pathway: D-ribose 5-phosphate from beta-D-ribopyranose
Step 2 of 2: ribokinase (EC 2.7.1.15). Genes: RBKS (A0A096P083)
  D-ribose + ATP = D-ribose 5-phosphate + ADP + H(+) [RHEA:13697]
